Organism: Acer truncatum
Source: MapMan bin assignment (PLAZA 5.0)

Genes assigned to this bin (1):
- Atru.chr10.891

MapMan bin: RNA processing > RNA 3'-end processing > mRNA polyadenylation > Cleavage and Polyadenylation Specificity Factor (CPSF) complex > component CPSF30/Yth1
Identifier: 16.3.1.2.5
Parent bin: RNA processing > RNA 3'-end processing > mRNA polyadenylation > Cleavage and Polyadenylation Specificity Factor (CPSF) complex
